# Protein homeostasis > proteolysis > metallopeptidase activities > M48 families

Organism: Solanum tuberosum
Source: MapMan bin assignment (PLAZA 5.0)

Protein homeostasis > proteolysis > metallopeptidase activities > M48 families > zinc metalloprotease (PGM48) (1):
- LOC102585296 (uncharacterized LOC102585296)

Protein homeostasis > proteolysis > metallopeptidase activities > M48 families > zinc metalloprotease (OMA1) (1):
- LOC102601487 (uncharacterized LOC102601487)

Identifier: 19.4.5.5
Parent bin: Protein homeostasis > proteolysis > metallopeptidase activities
Child terms with annotated genes: Protein homeostasis > proteolysis > metallopeptidase activities > M48 families > zinc metalloprotease (PGM48) (1); Protein homeostasis > proteolysis > metallopeptidase activities > M48 families > zinc metalloprotease (OMA1) (1)
